Tetrahydrofolate interconversion in Arthrobacter mobilis

Class: One-carbon metabolism. Proteins placed by automatic annotation (unreviewed entries).

Member: glycine hydroxymethyltransferase (EC 2.1.2.1). Genes: glyA (HGG74_06035, A0A7X6HBM1), glyA (HGG74_01330, A0A7X6K2H3), glyA (HGG74_20165, A0A7X6K7V7)
  (6R)-5,10-methylene-5,6,7,8-tetrahydrofolate + glycine + H2O = (6S)-5,6,7,8-tetrahydrofolate + L-serine [RHEA:15481]
Member: methylenetetrahydrofolate reductase (NADH) (EC 1.5.1.54); methylenetetrahydrofolate reductase [NAD(P)H] (EC 1.5.1.20). Genes: HGG74_11345 (A0A7X6HDQ9)
  (6S)-5-methyl-5,6,7,8-tetrahydrofolate + NAD(+) = (6R)-5,10-methylene-5,6,7,8-tetrahydrofolate + NADH + H(+) [RHEA:19821]
Member: formate--tetrahydrofolate ligase (EC 6.3.4.3). Genes: fhs (HGG74_20700, A0A7X6K818)
  (6S)-5,6,7,8-tetrahydrofolate + formate + ATP = (6R)-10-formyltetrahydrofolate + ADP + phosphate [RHEA:20221]
Member: methylenetetrahydrofolate dehydrogenase (NADP(+)) (EC 1.5.1.5); methenyltetrahydrofolate cyclohydrolase (EC 3.5.4.9). Genes: folD (HGG74_01335, A0A7X6K5A0)
  (6R)-5,10-methylene-5,6,7,8-tetrahydrofolate + NADP(+) = (6R)-5,10-methenyltetrahydrofolate + NADPH [RHEA:22812]
  (6R)-5,10-methenyltetrahydrofolate + H2O = (6R)-10-formyltetrahydrofolate + H(+) [RHEA:23700]
Member: methenyltetrahydrofolate cyclohydrolase (EC 3.5.4.9); methylenetetrahydrofolate dehydrogenase (NADP(+)) (EC 1.5.1.5). Genes: folD (HGG74_20195, A0A7X6K7Z3)
  (6R)-5,10-methenyltetrahydrofolate + H2O = (6R)-10-formyltetrahydrofolate + H(+) [RHEA:23700]
  (6R)-5,10-methylene-5,6,7,8-tetrahydrofolate + NADP(+) = (6R)-5,10-methenyltetrahydrofolate + NADPH [RHEA:22812]
Other members. Genes: HGG74_00215 (A0A7X6HAW0)
